Fatty acid reduction for biolumincescence in Catellatospora bangladeshensis

Class: Lipid metabolism. Proteins placed by automatic annotation (unreviewed entries).

Member: long-chain-fatty-acyl-CoA reductase (EC 1.2.1.50). Genes: Cba03nite_66300 (A0A8J3JIE4)
  a long-chain fatty aldehyde + NADP(+) + CoA = a long-chain fatty acyl-CoA + NADPH + H(+) [RHEA:15437]
